Indole alkaloid biosynthesis - Fusarium venenatum
KEGG pathway fvn00901
Organism: Fusarium venenatum (Eukaryotes > Fungi > Ascomycetes > Sordariomycetes)
Projected from a reference pathway through KEGG orthologs, so not all of it need apply to this organism.
Class: Metabolism > Biosynthesis of other secondary metabolites

Reactions:
L-Tryptophan => Tryptamine. L-Tryptophan <=> Tryptamine + CO2 (R00685, EC 4.1.1.105, 4.1.1.28). Catalysed by aromatic-L-amino-acid/L-tryptophan decarboxylase: FVRRES_08964.
4-(3-Methylbut-2-enyl)-L-tryptophan => 4-Dimethylallyl-L-abrine. 4-(3-Methylbut-2-enyl)-L-tryptophan + S-Adenosyl-L-methionine <=> 4-Dimethylallyl-L-abrine + S-Adenosyl-L-homocysteine (R10166, EC 2.1.1.261). Catalysed by 4-dimethylallyltryptophan N-methyltransferase: FVRRES_05060.
